A KEGG organism pathway
Organism: Bos javanicus (banteng) (Eukaryotes > Animals > Mammals > Artiodactyla)
Projected from a reference pathway through KEGG orthologs, so not all of it need apply to this organism.
Only part of this genome's gene assignments is listed here.

Reaction sequence 1
1. beta-D-Glucose 6-phosphate => D-Glucono-1,5-lactone 6-phosphate. beta-D-Glucose 6-phosphate + NADP+ <=> D-Glucono-1,5-lactone 6-phosphate + NADPH + H+ (R02736, EC 1.1.1.363, 1.1.1.49). Catalysed by glucose-6-phosphate 1-dehydrogenase: G6PD (133242829); hexose-6-phosphate dehydrogenase: 133227823. Alternatively: beta-D-Glucose 6-phosphate + NAD+ <=> D-Glucono-1,5-lactone 6-phosphate + NADH + H+ (R10907, EC 1.1.1.363). Catalysed by glucose-6-phosphate 1-dehydrogenase: G6PD.
2. D-Glucono-1,5-lactone 6-phosphate => 6-Phospho-D-gluconate. D-Glucono-1,5-lactone 6-phosphate + H2O <=> 6-Phospho-D-gluconate (R02035, EC 3.1.1.31). Catalysed by 6-phosphogluconolactonase: PGLS (133250419); hexose-6-phosphate dehydrogenase: 133227823.
3. 6-Phospho-D-gluconate => D-Ribulose 5-phosphate. 6-Phospho-D-gluconate + NADP+ <=> D-Ribulose 5-phosphate + CO2 + NADPH + H+ (R01528, EC 1.1.1.44). Catalysed by 6-phosphogluconate dehydrogenase: PGD (133227804). Alternatively: 6-Phospho-D-gluconate + NAD+ <=> D-Ribulose 5-phosphate + CO2 + NADH + H+ (R10221, EC 1.1.1.343). Catalysed by 6-phosphogluconate dehydrogenase: PGD.

Further reactions
* D-Ribulose 5-phosphate <=> D-Ribose 5-phosphate. D-Ribose 5-phosphate <=> D-Ribulose 5-phosphate (R01056, EC 5.3.1.6). Catalysed by ribose 5-phosphate isomerase A: RPIA (133257108).
* D-Fructose 6-phosphate => D-Fructose 1,6-bisphosphate. ATP + D-Fructose 6-phosphate <=> ADP + D-Fructose 1,6-bisphosphate (R00756, EC 2.7.1.11). Catalysed by 6-phosphofructokinase 1: PFKM (133247466), PFKL (133251083), PFKP (133259274).
* D-Fructose 1,6-bisphosphate <=> D-Glyceraldehyde 3-phosphate. D-Fructose 1,6-bisphosphate <=> Glycerone phosphate + D-Glyceraldehyde 3-phosphate (R01068, EC 4.1.2.13). Catalysed by fructose-bisphosphate aldolase, class I: ALDOC (133231871), ALDOA (133238449), ALDOB (133253100).
* D-Ribose 5-phosphate <=> 5-Phospho-alpha-D-ribose 1-diphosphate. ATP + D-Ribose 5-phosphate <=> AMP + 5-Phospho-alpha-D-ribose 1-diphosphate (R01049, EC 2.7.6.1). Catalysed by ribose-phosphate pyrophosphokinase: PRPS2 (133242005), PRPS1 (133243018), PRPS1L1 (133246782).
* D-Gluconic acid => 6-Phospho-D-gluconate. ATP + D-Gluconic acid <=> ADP + 6-Phospho-D-gluconate (R01737, EC 2.7.1.12). Catalysed by gluconokinase: IDNK (133252965).
* D-Glycerate => 2-Phospho-D-glycerate. D-Glycerate + ATP <=> 2-Phospho-D-glycerate + ADP (R08572, EC 2.7.1.165). Catalysed by glycerate 2-kinase: GLYCTK (133235350).
* D-Glucono-1,5-lactone => D-Gluconic acid. D-Glucono-1,5-lactone + H2O <=> D-Gluconic acid (R01519, EC 3.1.1.17). Catalysed by gluconolactonase: RGN (133243245).
* D-Ribose <=> D-Ribose 5-phosphate. ATP + D-Ribose <=> ADP + D-Ribose 5-phosphate (R01051, EC 2.7.1.15). Catalysed by ribokinase: RBKS (133256449).
* alpha-D-Ribose 1-phosphate <=> D-Ribose 5-phosphate (R01057, EC 5.4.2.2). Catalysed by phosphoglucomutase: PGM1 (133244478).
* Sedoheptulose => Sedoheptulose 7-phosphate. ATP + Sedoheptulose <=> ADP + Sedoheptulose 7-phosphate (R01844, EC 2.7.1.14). Catalysed by sedoheptulokinase: SHPK (133231950).
* Deoxyribose <=> 2-Deoxy-D-ribose 5-phosphate. 2-Deoxy-D-ribose 5-phosphate + ADP <=> Deoxyribose + ATP (R02750, EC 2.7.1.15). Catalysed by ribokinase: RBKS.

Name of this pathway: Pentose phosphate pathway - Bos javanicus (banteng)
KEGG pathway bjv00030
Class: Metabolism > Carbohydrate metabolism

Modules complete in this genome
* PRPP biosynthesis, ribose-5P => PRPP (M00005)
* Pentose phosphate pathway, oxidative phase, glucose-6P => ribulose-5P (M00006)
* Pentose phosphate pathway, non-oxidative phase, fructose-6P => ribose-5P (M00007)
